One subsystem of EMBL GEMs Enterovibrio norvegicus DSM 15893, a genome-scale metabolic model of Enterovibrio norvegicus DSM 15893: 25 reactions and 28 genes.
The model file names no subsystems; reactions are grouped by the subsystem or pathway that their identifiers have in BiGG, VMH, KEGG or MetaCyc, so a group may be only a fragment of its pathway.

reaction | equation | compartment | EC | gene rule | PMID
Phosphoribosylaminoimidazole carboxylase (mutase rxn) | 5-amino-1-(5-phospho-D-ribosyl)imidazole-4-carboxylate <=> 5-phosphoribosyl-5-carboxyaminoimidazole | cytosol | 5.4.99.18 | purE [WP_017010811_1] | -
Aspartate carbamoyltransferase | L-Aspartate + Carbamoyl phosphate => N-Carbamoyl-L-aspartate + H+ + Phosphate | cytosol | 2.1.3.2 | pyrB [WP_017008656_1] or (pyrB [WP_017008656_1] and pyrI [WP_017008657_1]) | -
Dihydroorotase | (S)-Dihydroorotate + H2O <=> N-Carbamoyl-L-aspartate + H+ | cytosol | 3.5.2.3 | pyrC [WP_017009057_1] | -
CTP synthase (glutamine) | ATP + L-Glutamine + H2O + UTP => ADP + CTP + L-Glutamate + 2 H+ + Phosphate | cytosol | 6.3.4.2 | BM082_RS18635 [WP_017011832_1] | -
Dihydoorotic acid dehydrogenase (quinone8) | (S)-Dihydroorotate + Ubiquinone-8 => Orotate + Ubiquinol-8 | cytosol | - | pyrD [WP_017013609_1] | -
Orotate phosphoribosyltransferase | Orotidine 5'-phosphate + Diphosphate <=> Orotate + 5-Phospho-alpha-D-ribose 1-diphosphate | cytosol | 2.4.2.10 | pyrE [WP_017013117_1] | -
Glutamine phosphoribosyldiphosphate amidotransferase | L-Glutamine + H2O + 5-Phospho-alpha-D-ribose 1-diphosphate => L-Glutamate + Diphosphate + 5-Phospho-beta-D-ribosylamine | cytosol | 2.4.2.14 | purF [WP_074926270_1] | -
Phosphoribosylglycinamide synthase | ATP + Glycine + 5-Phospho-beta-D-ribosylamine <=> ADP + N1-(5-Phospho-D-ribosyl)glycinamide + H+ + Phosphate | cytosol | 6.3.4.13 | purD [WP_017007894_1] | -
Phosphoribosylglycinamide formyltransferase | 10-Formyltetrahydrofolate + N1-(5-Phospho-D-ribosyl)glycinamide <=> N2-Formyl-N1-(5-phospho-D-ribosyl)glycinamide + H+ + 5,6,7,8-Tetrahydrofolate | cytosol | 2.1.2.2 | purN [WP_017008987_1] | -
Phosphoribosylformylglycinamidine synthase | ATP + N2-Formyl-N1-(5-phospho-D-ribosyl)glycinamide + L-Glutamine + H2O => ADP + 2-(Formamido)-N1-(5-phospho-D-ribosyl)acetamidine + L-Glutamate + H+ + Phosphate | cytosol | 6.3.5.3 | purL [WP_017016692_1] | -
Phosphoribosylaminoimidazole synthase | ATP + 2-(Formamido)-N1-(5-phospho-D-ribosyl)acetamidine => ADP + 5-amino-1-(5-phospho-D-ribosyl)imidazole + 2 H+ + Phosphate | cytosol | 6.3.3.1 | purM [WP_017014260_1] | -
Phosphoribosylaminoimidazole carboxylase | 5-amino-1-(5-phospho-D-ribosyl)imidazole + ATP + Bicarbonate => 5-phosphoribosyl-5-carboxyaminoimidazole + ADP + H+ + Phosphate | cytosol | 6.3.4.18 | BM082_RS24365 [WP_074928968_1] | -
Phosphoribosylaminoimidazolecarboxamide formyltransferase | 10-Formyltetrahydrofolate + 5-Amino-1-(5-Phospho-D-ribosyl)imidazole-4-carboxamide <=> 5-Formamido-1-(5-phospho-D-ribosyl)imidazole-4-carboxamide + 5,6,7,8-Tetrahydrofolate | cytosol | 2.1.2.3 | purH [WP_017007893_1] | -
IMP cyclohydrolase | H2O + IMP <=> 5-Formamido-1-(5-phospho-D-ribosyl)imidazole-4-carboxamide | cytosol | 3.5.4.10 | purH [WP_017007893_1] | -
GAR transformylase-T | ATP + Formate + N1-(5-Phospho-D-ribosyl)glycinamide => ADP + N2-Formyl-N1-(5-phospho-D-ribosyl)glycinamide + H+ + Phosphate | cytosol | 2.1.2.- | purT [WP_074927137_1] | -
Dihydroorotic acid (menaquinone-8) | (S)-Dihydroorotate + Menaquinone 8 => Menaquinol 8 + Orotate | cytosol | - | pyrD [WP_017013609_1] | -
Orotidine-5'-phosphate decarboxylase | H+ + Orotidine 5'-phosphate => CO2 + UMP | cytosol | 4.1.1.23 | pyrF [WP_017009649_1] | -
Phosphoribosylaminoimidazolesuccinocarboxamide synthase | 5-amino-1-(5-phospho-D-ribosyl)imidazole-4-carboxylate + L-Aspartate + ATP => (S)-2-[5-Amino-1-(5-phospho-D-ribosyl)imidazole-4-carboxamido]succinate + ADP + H+ + Phosphate | cytosol | 6.3.2.6 | BM082_RS12870 [WP_074927195_1] or BM082_RS16765 [WP_074927833_1] | -
Adenylosuccinate lyase | (S)-2-[5-Amino-1-(5-phospho-D-ribosyl)imidazole-4-carboxamido]succinate <=> 5-Amino-1-(5-Phospho-D-ribosyl)imidazole-4-carboxamide + Fumarate | cytosol | 4.3.2.2 | purB [WP_017012127_1] | -
Adenylsuccinate lyase | N6-(1,2-Dicarboxyethyl)-AMP <=> AMP + Fumarate | cytosol | 4.3.2.2 | purB [WP_017012127_1] | -
Adenylosuccinate synthase | L-Aspartate + GTP + IMP => N6-(1,2-Dicarboxyethyl)-AMP + GDP + 2 H+ + Phosphate | cytosol | 6.3.4.4 | BM082_RS14420 [WP_017008744_1] | -
GMP reductase | GMP + 2 H+ + NADPH => IMP + NADP+ + Ammonium | cytosol | 1.7.1.7 | BM082_RS13725 [WP_017008298_1] | -
IMP dehydrogenase | H2O + IMP + NAD+ => H+ + NADH + Xanthosine 5'-phosphate | cytosol | 1.1.1.205 | BM082_RS16075 [WP_017008039_1] or guaB [WP_017008635_1] or BM082_RS06810 [WP_017012827_1] or BM082_RS19310 [WP_017017131_1] | -
GMP synthase | ATP + Ammonium + Xanthosine 5'-phosphate => AMP + GMP + 2 H+ + Diphosphate | cytosol | 6.3.5.2 | BM082_RS23030 [WP_017013764_1] or BM082_RS22605 [WP_074928732_1] | -
GMP synthase | ATP + L-Glutamine + H2O + Xanthosine 5'-phosphate => AMP + L-Glutamate + GMP + 2 H+ + Diphosphate | cytosol | 6.3.5.2 | guaA [WP_017008636_1] or BM082_RS23030 [WP_017013764_1] or BM082_RS22605 [WP_074928732_1] | -

Genes: purB, BM082_RS14420, purH, BM082_RS24365, purE, pyrB, pyrI, BM082_RS18635, pyrD, pyrC, purN, purT, purF, BM082_RS13725, BM082_RS23030, BM082_RS22605, guaA, BM082_RS16075, guaB, BM082_RS06810, BM082_RS19310, pyrF, pyrE, purD, purM, BM082_RS12870, BM082_RS16765, purL

Subsystem: Purine and Pyrimidine Biosynthesis